Organism: Nesidiocoris tenuis. Proteins placed by automatic annotation (unreviewed entries).

Sub-pathway: CDP-diacylglycerol from sn-glycerol 3-phosphate
Step 3 of 3: phosphatidate cytidylyltransferase (EC 2.7.7.41). Genes: NTEN_LOCUS10168 (A0A6H5GQK0), NTEN_LOCUS17476 (A0A6H5HG88)
  a 1,2-diacyl-sn-glycero-3-phosphate + CTP + H(+) = a CDP-1,2-diacyl-sn-glycerol + diphosphate [RHEA:16229]

Not placed at a step:
Other members. Genes: NTEN_LOCUS480 (A0A6H5FVD9)

Pathway: CDP-diacylglycerol biosynthesis (phospholipid metabolism) in Nesidiocoris tenuis.
